Carbohydrate-active enzymes of one genome, by CAZy family (locus or protein name [GenBank protein]).
Glycoside Hydrolases (GH) in 128 proteins; GlycosylTransferases (GT) in 79 proteins; Polysaccharide Lyases (PL) in 5 proteins; Carbohydrate Esterases (CE) in 18 proteins; Auxiliary Activitys (AA) in 5 proteins; Carbohydrate-Binding Modules (CBM) in 93 proteins

GH1
  MicB006_3715 [AXO35993.1]
  MicB006_1692 [AXO33987.1]
  MicB006_1738 [AXO34028.1]
  MicB006_2158 [AXO34441.1]
  MicB006_3094 [AXO35375.1]
  MicB006_3165 [AXO35445.1]
GH2
  MicB006_1311 [AXO33609.1]
  MicB006_1251 [AXO33549.1]
GH3
  MicB006_1265 [AXO33563.1]
  MicB006_3727 [AXO36005.1]
  MicB006_5297 [AXO37559.1]
  MicB006_2692 [AXO34973.1]
  MicB006_2197 [AXO34481.1]
GH5+CBM2
  MicB006_1575 [AXO33870.1]
  MicB006_4701 [AXO36964.1]
GH6+CBM2
  MicB006_0629 [AXO32936.1]
GH9+CBM3+CBM2
  MicB006_1699 [AXO33994.1]
GH10
  MicB006_2697 [AXO34978.1]
GH10+CBM13
  MicB006_0285 [AXO32594.1]
GH10+CBM13+GH62
  MicB006_1700 [AXO33995.1]
GH10+CBM2
  MicB006_2784 [AXO35065.1]
  MicB006_2396 [AXO34678.1]
GH11+CBM2
  MicB006_2802 [AXO35083.1]
GH12+CBM2
  MicB006_1177 [AXO33479.1]
GH13
  MicB006_0803 [AXO33107.1]
  MicB006_0808 [AXO33112.1]
  MicB006_5962 [AXO38220.1]
  MicB006_5168 [AXO37430.1]
  MicB006_3752 [AXO36029.1]
  MicB006_4200 [AXO36469.1]
  MicB006_4062 [AXO36332.1]
  MicB006_6110 [AXO38368.1]
GH13+CBM20+CBM20
  MicB006_2797 [AXO35078.1]
GH13+CBM41+CBM41+CBM48+GH13
  MicB006_3254 [AXO35534.1]
GH15
  MicB006_5265 [AXO37527.1]
  MicB006_3992 [AXO36263.1]
  MicB006_3694 [AXO35973.1]
GH16+CBM13
  MicB006_2427 [AXO34709.1]
GH16+CBM6
  MicB006_4204 [AXO36473.1]
GH18+CBM13
  MicB006_5099 [AXO37361.1]
GH20
  MicB006_3832 [AXO36108.1]
GH25
  MicB006_0881 [AXO33185.1]
  MicB006_2633 [AXO34914.1]
GH26
  MicB006_6196 [AXO38451.1]
  MicB006_2689 [AXO34970.1]
GH27+CBM13
  MicB006_2780 [AXO35061.1]
GH31
  MicB006_2200 [AXO34483.1]
GH33
  MicB006_5771 [AXO38029.1]
GH36
  MicB006_4702 [AXO36965.1]
GH39
  MicB006_2997 [AXO35278.1]
GH42
  MicB006_4706 [AXO36969.1]
  MicB006_2201 [AXO34484.1]
GH43
  MicB006_0677 [AXO32983.1]
  MicB006_2484 [AXO34765.1]
  MicB006_4640 [AXO36903.1]
  MicB006_5612 [AXO37870.1]
GH43+CBM13
  MicB006_4214 [AXO36483.1]
GH43+CBM42
  MicB006_2960 [AXO35241.1]
  MicB006_2768 [AXO35049.1]
GH43+CBM6+CBM2
  MicB006_4975 [AXO37237.1]
GH43+CBM91
  MicB006_2985 [AXO35266.1]
  MicB006_3075 (fragment) [AXO35356.1]
GH51
  MicB006_4636 [AXO36899.1]
  MicB006_2989 [AXO35270.1]
GH51+CBM2
  MicB006_2081 [AXO34364.1]
GH53
  MicB006_4906 [AXO37168.1]
GH55
  MicB006_0680 [AXO32986.1]
GH59+CBM13
  MicB006_1257 [AXO33555.1]
  MicB006_4976 [AXO37238.1]
GH63
  MicB006_5882 [AXO38140.1]
GH64+CBM13
  MicB006_3009 [AXO35290.1]
GH65
  MicB006_0267 [AXO32576.1]
  MicB006_0554 [AXO32861.1]
GH67
  MicB006_2999 [AXO35280.1]
GH81
  MicB006_2401 (fragment) [AXO34683.1]
GH87
  MicB006_6105 [AXO38363.1]
GH87+CBM32+CBM32
  MicB006_6111 [AXO38369.1]
GH95
  MicB006_2195 [AXO34478.1]
GH95+CBM2
  MicB006_5793 [AXO38051.1]
GH114
  MicB006_1387 [AXO33682.1]
GH120
  MicB006_2983 [AXO35264.1]
GH130
  MicB006_0662 [AXO32969.1]
GH133
  MicB006_3187 [AXO35467.1]
GH146+CBMnc+CBMnc
  MicB006_2769 [AXO35050.1]
GH172
  MicB006_5001 [AXO37263.1]
GH176
  MicB006_1761 [AXO34051.1]
  MicB006_4029 [AXO36299.1]
  MicB006_5114 [AXO37376.1]
  MicB006_2622 [AXO34903.1]
GH184
  MicB006_1925 [AXO34214.1]
  MicB006_2313 [AXO34595.1]
  MicB006_5935 [AXO38193.1]
  MicB006_5240 [AXO37502.1]
  MicB006_1088 [AXO33390.1]
  MicB006_1721 [AXO34011.1]
  MicB006_4680 [AXO36943.1]
  MicB006_4146 [AXO36416.1]
  MicB006_2299 [AXO34581.1]
  MicB006_6028 [AXO38286.1]
  MicB006_4778 [AXO37040.1]
  MicB006_3877 [AXO36153.1]
  MicB006_2314 [AXO34596.1]
  MicB006_5536 [AXO37794.1]
GHnc
  MicB006_3186 [AXO35466.1]
  MicB006_4645 [AXO36908.1]
  MicB006_5112 [AXO37374.1]
  MicB006_6184 [AXO38439.1]
  MicB006_3349 [AXO35629.1]
  MicB006_5008 [AXO37270.1]
GHnc+CBM50
  MicB006_2415 [AXO34697.1]
GT1
  MicB006_6187 (fragment) [AXO38442.1]
  MicB006_3073 [AXO35354.1]
  MicB006_4928 [AXO37190.1]
  MicB006_6188 (fragment) [AXO38443.1]
  MicB006_2818 [AXO35099.1]
  MicB006_2807 [AXO35088.1]
  MicB006_2212 [AXO34495.1]
GT2
  MicB006_0543 [AXO32850.1]
  MicB006_1204 [AXO33506.1]
  MicB006_1205 [AXO33507.1]
  MicB006_1207 [AXO33509.1]
  MicB006_2823 [AXO35104.1]
  MicB006_2184 [AXO34467.1]
  MicB006_5283 [AXO37545.1]
  MicB006_2690 [AXO34971.1]
  MicB006_6185 [AXO38440.1]
  MicB006_5919 [AXO38177.1]
  MicB006_3500 [AXO35779.1]
  MicB006_5945 [AXO38203.1]
  MicB006_2030 [AXO34316.1]
  MicB006_5959 [AXO38217.1]
  MicB006_6171 [AXO38426.1]
  MicB006_2729 [AXO35010.1]
  MicB006_3074 [AXO35355.1]
  MicB006_4970 [AXO37232.1]
  MicB006_5153 [AXO37415.1]
  MicB006_6092 [AXO38350.1]
  MicB006_4385 [AXO36651.1]
GT4
  MicB006_1206 [AXO33508.1]
  MicB006_0659 (fragment) [AXO32966.1]
  MicB006_0660 [AXO32967.1]
  MicB006_0993 [AXO33296.1]
  MicB006_1730 [AXO34020.1]
  MicB006_4277 (fragment) [AXO36546.1]
  MicB006_2670 [AXO34951.1]
  MicB006_5496 [AXO37755.1]
  MicB006_3188 [AXO35468.1]
  MicB006_5185 [AXO37447.1]
  MicB006_5806 [AXO38064.1]
  MicB006_5144 [AXO37406.1]
  MicB006_3553 [AXO35832.1]
  MicB006_2459 [AXO34740.1]
  MicB006_6203 [AXO38458.1]
  MicB006_5287 [AXO37549.1]
  MicB006_5325 [AXO37587.1]
  MicB006_5184 [AXO37446.1]
  MicB006_5174 [AXO37436.1]
  MicB006_5951 [AXO38209.1]
  MicB006_5987 [AXO38245.1]
  MicB006_5145 [AXO37407.1]
  MicB006_2029 [AXO34315.1]
  MicB006_4226 [AXO36495.1]
  MicB006_5122 [AXO37384.1]
GT9
  MicB006_0483 [AXO32790.1]
  MicB006_5291 [AXO37553.1]
  MicB006_5285 (fragment) [AXO37547.1]
GT20
  MicB006_3541 [AXO35820.1]
  MicB006_3991 [AXO36262.1]
GT26
  MicB006_0083 [AXO32397.1]
GT28
  MicB006_3470 [AXO35749.1]
GT39
  MicB006_0770 [AXO33075.1]
GT51
  MicB006_3996 [AXO36267.1]
  MicB006_2412 [AXO34694.1]
  MicB006_4163 [AXO36433.1]
  MicB006_3224 [AXO35504.1]
  MicB006_6283 [AXO38538.1]
  MicB006_1972 [AXO34260.1]
GT60
  MicB006_5716 [AXO37974.1]
GT81
  MicB006_5988 [AXO38246.1]
GT87
  MicB006_1230 [AXO33531.1]
  MicB006_1517 [AXO33812.1]
  MicB006_6263 [AXO38518.1]
GT119
  MicB006_3471 [AXO35750.1]
  MicB006_0089 [AXO32402.1]
GTnc
  MicB006_0484 [AXO32791.1]
  MicB006_5183 [AXO37445.1]
  MicB006_5147 [AXO37409.1]
  MicB006_5286 [AXO37548.1]
PL1
  MicB006_2606 [AXO34887.1]
  MicB006_6118 [AXO38376.1]
CE1
  MicB006_3613 [AXO35892.1]
CE1+CBM2
  MicB006_6089 [AXO38347.1]
  MicB006_2828 [AXO35109.1]
CE3+CBM13
  MicB006_4974 [AXO37236.1]
CE3+CBM2
  MicB006_1344 [AXO33642.1]
CE4
  MicB006_0241 [AXO32550.1]
  MicB006_4174 [AXO36444.1]
  MicB006_1769 [AXO34059.1]
CE4+CBM2
  MicB006_6148 [AXO38406.1]
CE4+GT2
  MicB006_4238 [AXO36507.1]
CE7
  MicB006_2993 [AXO35274.1]
  MicB006_2452 [AXO34733.1]
  MicB006_5786 [AXO38044.1]
CE9
  MicB006_1830 [AXO34120.1]
CE14
  MicB006_0980 [AXO33283.1]
  MicB006_4341 [AXO36608.1]
  MicB006_5795 [AXO38053.1]
CEnc+CBM2
  MicB006_4977 [AXO37239.1]
AA10
  MicB006_1083 [AXO33385.1]
AA10+CBM12
  MicB006_2082 [AXO34365.1]
AA10+CBM2
  MicB006_3249 [AXO35529.1]
  MicB006_1654 [AXO33949.1]
  MicB006_3015 [AXO35296.1]
CBM2
  MicB006_2076 [AXO34359.1]
  MicB006_3007 (fragment) [AXO35288.1]
  MicB006_4964 [AXO37226.1]
  MicB006_5633 [AXO37891.1]
  MicB006_4618 [AXO36881.1]
  MicB006_4905 [AXO37167.1]
  MicB006_5740 [AXO37998.1]
  MicB006_4213 [AXO36482.1]
CBM2+GH18
  MicB006_3513 [AXO35792.1]
  MicB006_4203 [AXO36472.1]
CBM2+GH30
  MicB006_6119 [AXO38377.1]
CBM2+GH48
  MicB006_3164 [AXO35444.1]
CBM2+GH5
  MicB006_6096 [AXO38354.1]
CBM2+GH5+CBM46
  MicB006_0758 [AXO33063.1]
CBM2+GH6
  MicB006_4084 [AXO36354.1]
CBM2+GH62
  MicB006_2074 [AXO34357.1]
CBM2+PL11
  MicB006_3391 [AXO35671.1]
CBM2+PL9
  MicB006_2761 [AXO35042.1]
CBM4+GH9+CBM2
  MicB006_5255 [AXO37517.1]
CBM6+CBM13
  MicB006_3795 [AXO36071.1]
  MicB006_3796 [AXO36072.1]
CBM12+GH18
  MicB006_2156 [AXO34439.1]
CBM13
  MicB006_1092 [AXO33394.1]
  MicB006_3006 (fragment) [AXO35287.1]
  MicB006_2959 [AXO35240.1]
  MicB006_5614 (fragment) [AXO37872.1]
  MicB006_5640 [AXO37898.1]
CBM13+GH43
  MicB006_2961 [AXO35242.1]
CBM13+GH43+CBM91
  MicB006_2772 [AXO35053.1]
CBM13+GH62
  MicB006_6120 [AXO38378.1]
CBM13+PL1
  MicB006_2958 [AXO35239.1]
CBM32
  MicB006_3099 (fragment) [AXO35380.1]
  MicB006_2364 [AXO34646.1]
CBM32+CBM32+CBM32+GH87
  MicB006_6112 [AXO38370.1]
CBM48+GH13
  MicB006_5963 [AXO38221.1]
  MicB006_5961 [AXO38219.1]
  MicB006_5167 [AXO37429.1]
CBM50
  MicB006_0254 [AXO32563.1]
  MicB006_4766 [AXO37028.1]
  MicB006_5529 [AXO37787.1]
CBM63
  MicB006_1216 [AXO33518.1]
CBM92+CBM92
  MicB006_6290 [AXO38545.1]
CBMnc
  MicB006_1658 [AXO33953.1]
  MicB006_1642 [AXO33937.1]
CBMnc+CBMnc
  MicB006_6197 [AXO38452.1]

The entry described above is Micromonospora sp. B006.